Organism: Conservatibacter flavescens. Proteins placed by automatic annotation (unreviewed entries).

Member: glucose-1-phosphate adenylyltransferase (EC 2.7.7.27). Genes: glgC (CVP05_00775, A0A2M8S630)
  alpha-D-glucose 1-phosphate + ATP + H(+) = ADP-alpha-D-glucose + diphosphate [RHEA:12120]
Member: starch synthase (EC 2.4.1.21). Genes: glgA (CVP05_00780, A0A2M8S5J6)
  [(1->4)-alpha-D-glucosyl](n) + ADP-alpha-D-glucose = [(1->4)-alpha-D-glucosyl](n+1) + ADP + H(+) [RHEA:18189]
Other members. Genes: glgB (CVP05_00765, A0A2M8S5G1)

Pathway: glycogen biosynthesis (glycan biosynthesis) in Conservatibacter flavescens.
